Organism: Pseudotabrizicola alkalilacus. Proteins placed by automatic annotation (unreviewed entries).

Member: magnesium chelatase (EC 6.6.1.1). Genes: bchI (D1012_12630, A0A411Z1P6), D1012_12635 (A0A411Z1P8)
  protoporphyrin IX + Mg(2+) + ATP + H2O = Mg-protoporphyrin IX + ADP + phosphate + 3 H(+) [RHEA:13961]
Member: chlorophyllide a reductase (EC 1.3.7.15). Genes: bchZ (D1012_12570, A0A411Z1N6)
  bacteriochlorophyllide a + 2 oxidized [2Fe-2S]-[ferredoxin] + ADP + phosphate = 3-acetyl-3-devinylchlorophyllide a + 2 reduced [2Fe-2S]-[ferredoxin] + ATP + H2O + H(+) [RHEA:48944]
  3-deacetyl-3-vinylbacteriochlorophyllide a + 2 oxidized [2Fe-2S]-[ferredoxin] + ADP + phosphate = chlorophyllide a + 2 reduced [2Fe-2S]-[ferredoxin] + ATP + H2O + H(+) [RHEA:37051]
  3-deacetyl-3-(1-hydroxyethyl)bacteriochlorophyllide a + 2 oxidized [2Fe-2S]-[ferredoxin] + ADP + phosphate = 3-devinyl-3-(1-hydroxyethyl)chlorophyllide a + 2 reduced [2Fe-2S]-[ferredoxin] + ATP + H2O + H(+) [RHEA:48948]
Other members. Genes: bchY (D1012_12575, A0A411Z1N8)

Pathway: bacteriochlorophyll biosynthesis (porphyrin-containing compound metabolism) in Pseudotabrizicola alkalilacus.
